Organism: Anaerocolumna chitinilytica. Proteins placed by automatic annotation (unreviewed entries).

Member: cysteine desulfurase (EC 2.8.1.7). Genes: iscS2 (bsdcttw_29400, A0A7I8DND9)
  (sulfur carrier)-H + L-cysteine = (sulfur carrier)-SH + L-alanine [RHEA:43892]

Pathway: iron-sulfur cluster biosynthesis (cofactor biosynthesis) in Anaerocolumna chitinilytica.
